# Chlorocyclohexane and chlorobenzene degradation - Polaribacter litorisediminis
KEGG pathway plit00361
Organism: Polaribacter litorisediminis (Prokaryotes > Bacteria > Bacteroidota > Polaribacter)
The steps and any description are KEGG's general ones. This genome's genes are matched to them by orthology.
Class: Metabolism > Xenobiotics biodegradation and metabolism

Reactions:
1,3,4,6-Tetrachloro-1,4-cyclohexadiene => 2,4,5-Trichloro-2,5-cyclohexadiene-1-ol. 1,3,4,6-Tetrachloro-1,4-cyclohexadiene + H2O <=> 2,4,5-Trichloro-2,5-cyclohexadiene-1-ol + Hydrochloric acid (R05369, EC 3.8.1.5). Catalysed by haloalkane dehalogenase: K8354_08715.
2,4,5-Trichloro-2,5-cyclohexadiene-1-ol => 2,5-Dichloro-2,5-cyclohexadiene-1,4-diol. 2,4,5-Trichloro-2,5-cyclohexadiene-1-ol + H2O <=> 2,5-Dichloro-2,5-cyclohexadiene-1,4-diol + Hydrochloric acid (R05370, EC 3.8.1.5). Catalysed by haloalkane dehalogenase: K8354_08715.
beta-1,2,3,4,5,6-Hexachlorocyclohexane => beta-2,3,4,5,6-Pentachlorocyclohexanol. beta-1,2,3,4,5,6-Hexachlorocyclohexane + H2O <=> beta-2,3,4,5,6-Pentachlorocyclohexanol + Hydrochloric acid (R07669, EC 3.8.1.5). Catalysed by haloalkane dehalogenase: K8354_08715.
beta-2,3,4,5,6-Pentachlorocyclohexanol => beta-2,3,5,6-Tetrachloro-1,4-cyclohexanediol. beta-2,3,4,5,6-Pentachlorocyclohexanol + H2O <=> beta-2,3,5,6-Tetrachloro-1,4-cyclohexanediol + Hydrochloric acid (R07670, EC 3.8.1.5). Catalysed by haloalkane dehalogenase: K8354_08715.
